# Cellular respiration > oxidative phosphorylation > NADH dehydrogenase complex > module N (electron input) > component NQO3

Organism: Spirodela polyrhiza
Source: MapMan bin assignment (PLAZA 5.0)

Genes assigned to this bin (1):
- Spipo20G0014500

Identifier: 2.4.1.1.3
Parent bin: Cellular respiration > oxidative phosphorylation > NADH dehydrogenase complex > module N (electron input)
